Organism: Oryza sativa Kitaake
Source: MapMan bin assignment (PLAZA 5.0)

Genes assigned to this bin (1):
- OsKitaake02g017900

MapMan bin: Phytohormone action > salicylic acid > transport > salicylic acid transporter (EDS5)
Identifier: 11.8.4.1
Parent bin: Phytohormone action > salicylic acid > transport
